Organism: Paracoccus gahaiensis. Proteins placed by automatic annotation (unreviewed entries).

Member: UDP-N-acetylglucosamine diphosphorylase (EC 2.7.7.23); glucosamine-1-phosphate N-acetyltransferase (EC 2.3.1.157). Genes: glmU (FA743_16590, A0A4U0R588), glmU (FA743_18215, A0A4U0R5U4)
  N-acetyl-alpha-D-glucosamine 1-phosphate + UTP + H(+) = UDP-N-acetyl-alpha-D-glucosamine + diphosphate [RHEA:13509]
  alpha-D-glucosamine 1-phosphate + acetyl-CoA = N-acetyl-alpha-D-glucosamine 1-phosphate + CoA + H(+) [RHEA:13725]
Member: UDP-3-O-(3-hydroxymyristoyl)glucosamine N-acyltransferase (EC 2.3.1.191). Genes: lpxD (FA743_01355, A0A4V5MW02)
  a UDP-3-O-[(3R)-3-hydroxyacyl]-alpha-D-glucosamine + a (3R)-hydroxyacyl-[ACP] = a UDP-2-N,3-O-bis[(3R)-3-hydroxyacyl]-alpha-D-glucosamine + holo-[ACP] + H(+) [RHEA:53836]

Pathway: LPS lipid A biosynthesis (bacterial outer membrane biogenesis) in Paracoccus gahaiensis.
